Porphyrin and chlorophyll metabolism in Vulcanisaeta moutnovskia 768-28
Subsystem of KBase model GCF_000190315.1, a genome-scale metabolic model of Vulcanisaeta moutnovskia 768-28. It holds 23 reactions and 10 genes.
The model file names no subsystems; reactions are grouped by the subsystem or pathway that their identifiers have in BiGG, VMH, KEGG or MetaCyc, so a group may be only a fragment of its pathway.

- ATP + H+ + Cob(I)yrinate diamide <-> Triphosphate + Adenosyl cobyrinate diamide in the cytosol. ATP:cob(I)yrinic acid-a,c-diamide Cobeta-adenosyltransferase (EC 2.5.1.17), encoded by VMUT_RS02920. KEGG R05220.
- ATP + H+ + Cobinamide <-> Triphosphate + Adenosyl cobinamide in the cytosol. ATP:cobinamide Cobeta-adenosyltransferase (EC 2.5.1.17), encoded by VMUT_RS02920. KEGG R07268.
- ATP + 1-Aminopropan-2-ol + Adenosylcobyric acid <-> ADP + Phosphate + H+ + Adenosyl cobinamide in the cytosol. adenosylcobyric acid:(R)-1-aminopropan-2-ol ligase (ADP-forming) (EC 6.3.1.10), encoded by VMUT_RS09515. KEGG R07302.
- ATP + Adenosyl cobinamide -> ADP + H+ + Adenosyl cobinamide phosphate in the cytosol. Adenosyl cobinamide kinase (EC 2.7.1.156), no gene assigned. KEGG R05221.
- ATP + (R)-1-Aminopropan-2-yl phosphate + Adenosylcobyric acid <-> ADP + Phosphate + H+ + Adenosyl cobinamide phosphate in the cytosol. adenosylcobyric acid:(R)-1-aminopropan-2-yl phosphate ligase (EC 6.3.1.10), encoded by VMUT_RS09515. KEGG R06529.
- GTP + Adenosyl cobinamide phosphate -> PPi + H+ + Adenosylcobinamide-GDP in the cytosol. Adenosyl cobinamide phosphate guanyltransferase (EC 2.7.7.62), no gene assigned. KEGG R05222.
- alpha-Ribazole + Adenosylcobinamide-GDP -> H+ + GMP + Calomide in the cytosol. Adenosylcobalamin 5'-phosphate synthase (EC 2.7.8.26), no gene assigned. KEGG R05223.
- 4 H2O + 4 ATP + 4 L-Glutamine + Adenosyl cobyrinate diamide <-> 4 ADP + 4 Phosphate + 4 L-Glutamate + 4 H+ + Adenosylcobyric acid in the cytosol. adenosylcobyric acid synthase (glutamine-hydrolysing) (EC 6.3.5.10), encoded by VMUT_RS09445. KEGG R05225.
- ATP + L-Glutamate + tRNA-Glu -> PPi + AMP + H+ + L-Glutamyl-tRNA-Glu in the cytosol. L-Glutamate:tRNA(Glu) ligase (AMP-forming) (EC 6.1.1.17, 6.1.1.24), encoded by VMUT_RS04010. KEGG R05578.
- NADPH + H+ + L-Glutamyl-tRNA-Glu -> NADP + L-Glutamate1-semialdehyde + tRNA-Glu in the cytosol. L-glutamate-semialdehyde: NADP+ oxidoreductase(L-glutamyl-tRNA(Glu)-forming) (EC 1.2.1.70), no gene assigned. KEGG R04109.
- 5-Aminolevulinate <-> L-Glutamate1-semialdehyde in the cytosol. (S)-4-Amino-5-oxopentanoate 4,5-aminomutase (EC 5.4.3.8), encoded by VMUT_RS04280 and hemL [VMUT_RS02330] and VMUT_RS06065. KEGG R02272.
- 2 5-Aminolevulinate -> 2 H2O + H+ + Porphobilinogen in the cytosol. 5-aminolevulinate hydro-lyase (adding 5-aminolevulinate and cyclizing; porphobilinogen-forming) (EC 4.2.1.24), encoded by hemB [VMUT_RS11355]. KEGG R00036.
- H2O + 4 Porphobilinogen -> 4 NH3 + Hydroxymethylbilane in the cytosol. porphobilinogen:(4-[2-carboxyethyl]-3-[carboxymethyl]pyrrol-2-yl)methyltransferase (hydrolysing) (EC 2.5.1.61, 4.3.1.8), encoded by hemC [VMUT_RS01030]. KEGG R00084.
- Hydroxymethylbilane -> H2O + UroporphyrinogenIII in the cytosol. Hydroxymethylbilane hydro-lyase(cyclizing) (EC 4.2.1.75), no gene assigned. KEGG R03165.
- 4 H+ + UroporphyrinogenIII -> 4 CO2 + CoproporphyrinogenIII in the cytosol. Uroporphyrinogen-III carboxy-lyase (EC 4.1.1.37), no gene assigned. KEGG R03197.
- O2 + 2 H+ + CoproporphyrinogenIII -> 2 H2O + 2 CO2 + ProtoporphyrinogenIX in the cytosol. Coproporphyrinogen:oxygen oxidoreductase(decarboxylating) (EC 1.3.3.3), no gene assigned. KEGG R03220.
- 3 O2 + 2 ProtoporphyrinogenIX -> 6 H2O + 2 Protoporphyrin in the cytosol. Protoporphyrinogen-IX:oxygen oxidoreductase (EC 1.3.3.4), no gene assigned. KEGG R03222.
- Protoporphyrin + Fe2+ -> Heme + 2 H+ in the cytosol. protoheme ferro-lyase (protoporphyrin-forming) (EC 4.99.1.1), no gene assigned. KEGG R00310.
- H2O + Heme + Farnesyldiphosphate <-> PPi + H+ + hemeO in the cytosol. protoheme IX farnesyltransferase (EC 2.5.1.-), encoded by cyoE [VMUT_RS09245]. KEGG R07411.
- NAD + Precorrin 2 -> NADH + 2 H+ + Sirohydrochlorin in the cytosol. S-Adenosyl-L-methionine:uroporphyrin-III C-methyltransferase (EC 1.3.1.76), no gene assigned. KEGG R03947.
- Sirohydrochlorin + Fe2+ -> 2 H+ + Siroheme in the cytosol. S-Adenosyl-L-methionine:uroporphyrin-III C-methyltransferase (EC 4.99.1.4), no gene assigned. KEGG R02864.
- Nicotinate ribonucleotide + Dimethylbenzimidazole -> H+ + Niacin + alpha-Ribazole 5'-phosphate in the cytosol. Nicotinate-nucleotide:dimethylbenzimidazole phospho-D-ribosyltransferase (EC 2.4.2.21), no gene assigned. KEGG R04148.
- H2O + alpha-Ribazole 5'-phosphate -> Phosphate + alpha-Ribazole in the cytosol. alpha-ribazole 5-phosphate phosphatase (EC 3.1.3.73), no gene assigned. KEGG R04594.

Genes: VMUT_RS09515, hemC, VMUT_RS02920, VMUT_RS04010, hemB, VMUT_RS04280, hemL, VMUT_RS06065, VMUT_RS09445, cyoE